Heme A biosynthesis in Brevundimonas basaltis

Class: Porphyrin-containing compound metabolism. Proteins placed by automatic annotation (unreviewed entries).

Sub-pathway: heme A from heme O
Step 1 of 1: heme a synthase (EC 1.17.99.9). Genes: ctaA (HNQ67_000424, A0A7W8HVY1)
  Fe(II)-heme o + 2 A + H2O = Fe(II)-heme a + 2 AH2 [RHEA:63388]
